Organism: Phyllostachys edulis
Source: MapMan bin assignment (PLAZA 5.0)

Genes assigned to this bin (12):
PH02Gene46039, PH02Gene49312, PH02Gene23235, PH02Gene03040, PH02Gene19835, PH02Gene21401, PH02Gene15312, PH02Gene19032, PH02Gene39775, PH02Gene19315, PH02Gene04441, PH02Gene14353

MapMan bin: Multi-process regulation > G-protein-dependent signalling > heterotrimeric G-protein complex > component gamma
Identifier: 27.9.2.4
Parent bin: Multi-process regulation > G-protein-dependent signalling > heterotrimeric G-protein complex
